A KEGG organism pathway
Organism: Hydrogenovibrio crunogenus (Prokaryotes > Bacteria > other Gammaproteobacteria > Hydrogenovibrio)
Projected from a reference pathway through KEGG orthologs, so not all of it need apply to this organism.
Only part of this genome's gene assignments is listed here.

[Reaction sequence 1]
1. Phosphoenolpyruvate + D-Erythrose 4-phosphate => 2-Dehydro-3-deoxy-D-arabino-heptonate 7-phosphate. Phosphoenolpyruvate + D-Erythrose 4-phosphate + H2O <=> 2-Dehydro-3-deoxy-D-arabino-heptonate 7-phosphate + Orthophosphate (R01826, EC 2.5.1.54). Catalysed by 3-deoxy-7-phosphoheptulonate synthase: Tcr_1393.
2. 2-Dehydro-3-deoxy-D-arabino-heptonate 7-phosphate => 3-Dehydroquinate. 2-Dehydro-3-deoxy-D-arabino-heptonate 7-phosphate <=> 3-Dehydroquinate + Orthophosphate (R03083, EC 4.2.3.4). Catalysed by 3-dehydroquinate synthase: Tcr_2136.
3. 3-Dehydroquinate <=> 3-Dehydroshikimate. 3-Dehydroquinate <=> 3-Dehydroshikimate + H2O (R03084, EC 4.2.1.10). Catalysed by 3-dehydroquinate dehydratase II: Tcr_0445.
4. 3-Dehydroshikimate <=> Shikimate. Shikimate + NADP+ <=> 3-Dehydroshikimate + NADPH + H+ (R02413, EC 1.1.1.25). Catalysed by shikimate dehydrogenase: Tcr_0153.
5. Shikimate => Shikimate 3-phosphate. ATP + Shikimate <=> ADP + Shikimate 3-phosphate (R02412, EC 2.7.1.71). Catalysed by shikimate kinase: Tcr_2137.
6. Shikimate 3-phosphate <=> 5-O-(1-Carboxyvinyl)-3-phosphoshikimate. Phosphoenolpyruvate + Shikimate 3-phosphate <=> Orthophosphate + 5-O-(1-Carboxyvinyl)-3-phosphoshikimate (R03460, EC 2.5.1.19). Catalysed by 3-phosphoshikimate 1-carboxyvinyltransferase: Tcr_1196.
7. 5-O-(1-Carboxyvinyl)-3-phosphoshikimate => Chorismate. 5-O-(1-Carboxyvinyl)-3-phosphoshikimate <=> Chorismate + Orthophosphate (R01714, EC 4.2.3.5). Catalysed by chorismate synthase: Tcr_1538.

[Reaction sequence 2]
1. Chorismate => Anthranilate. Chorismate + Ammonia <=> Anthranilate + Pyruvate + H2O (R00985, EC 4.1.3.27). Catalysed by anthranilate synthase component I: Tcr_0266; anthranilate synthase component II: Tcr_0267. Alternatively: Chorismate + L-Glutamine <=> Anthranilate + Pyruvate + L-Glutamate (R00986, EC 4.1.3.27). Catalysed by anthranilate synthase component I: Tcr_0266; anthranilate synthase component II: Tcr_0267.
2. Anthranilate <=> N-(5-Phospho-D-ribosyl)anthranilate. N-(5-Phospho-D-ribosyl)anthranilate + Diphosphate <=> Anthranilate + 5-Phospho-alpha-D-ribose 1-diphosphate (R01073, EC 2.4.2.18). Catalysed by anthranilate phosphoribosyltransferase: Tcr_0268.
3. N-(5-Phospho-D-ribosyl)anthranilate <=> 1-(2-Carboxyphenylamino)-1-deoxy-D-ribulose 5-phosphate (R03509, EC 5.3.1.24). Catalysed by phosphoribosylanthranilate isomerase: Tcr_0802.
4. 1-(2-Carboxyphenylamino)-1-deoxy-D-ribulose 5-phosphate <=> Indoleglycerol phosphate. 1-(2-Carboxyphenylamino)-1-deoxy-D-ribulose 5-phosphate <=> Indoleglycerol phosphate + CO2 + H2O (R03508, EC 4.1.1.48). Catalysed by indole-3-glycerol phosphate synthase: Tcr_0269.
5. Indoleglycerol phosphate <=> L-Tryptophan. L-Serine + Indoleglycerol phosphate <=> L-Tryptophan + D-Glyceraldehyde 3-phosphate + H2O (R02722, EC 4.2.1.20). Catalysed by tryptophan synthase alpha chain: Tcr_0804; tryptophan synthase beta chain: Tcr_0803, Tcr_1989.

[Reaction sequence 3]
1. Chorismate <=> Prephenate (R01715, EC 5.4.99.5). Catalysed by chorismate mutase / prephenate dehydratase: Tcr_1193.
2. Prephenate <=> 3-(4-Hydroxyphenyl)pyruvate. Prephenate + NAD+ <=> 3-(4-Hydroxyphenyl)pyruvate + CO2 + NADH + H+ (R01728, EC 1.3.1.12). Catalysed by prephenate dehydrogenase: Tcr_1195.
3. 3-(4-Hydroxyphenyl)pyruvate <=> L-Tyrosine. L-Tyrosine + 2-Oxoglutarate <=> 3-(4-Hydroxyphenyl)pyruvate + L-Glutamate (R00734, EC 2.6.1.1, 2.6.1.9). Catalysed by aspartate aminotransferase: Tcr_1755; histidinol-phosphate aminotransferase: Tcr_0591, Tcr_1194.

[Further reactions]
- Prephenate => Phenylpyruvate. Prephenate <=> Phenylpyruvate + H2O + CO2 (R01373, EC 4.2.1.51). Catalysed by chorismate mutase / prephenate dehydratase: Tcr_1193.
- Phenylpyruvate <=> L-Phenylalanine. L-Phenylalanine + 2-Oxoglutarate <=> Phenylpyruvate + L-Glutamate (R00694, EC 2.6.1.1, 2.6.1.9). Catalysed by aspartate aminotransferase: Tcr_1755; histidinol-phosphate aminotransferase: Tcr_0591, Tcr_1194.
- L-Arogenate => L-Phenylalanine. L-Arogenate <=> L-Phenylalanine + H2O + CO2 (R00691, EC 4.2.1.51). Catalysed by chorismate mutase / prephenate dehydratase: Tcr_1193.
- Indoleglycerol phosphate <=> Indole. Indoleglycerol phosphate <=> Indole + D-Glyceraldehyde 3-phosphate (R02340, EC 4.2.1.20). Catalysed by tryptophan synthase alpha chain: Tcr_0804; tryptophan synthase beta chain: Tcr_0803, Tcr_1989.
- Indole => L-Tryptophan. L-Serine + Indole <=> L-Tryptophan + H2O (R00674, EC 4.2.1.20). Catalysed by tryptophan synthase alpha chain: Tcr_0804; tryptophan synthase beta chain: Tcr_0803, Tcr_1989.

Name of this pathway: Phenylalanine, tyrosine and tryptophan biosynthesis - Hydrogenovibrio crunogenus
KEGG pathway tcx00400
Class: Metabolism > Amino acid metabolism

[Modules complete in this genome]
- Shikimate pathway, phosphoenolpyruvate + erythrose-4P => chorismate (M00022)
- Tryptophan biosynthesis, chorismate => tryptophan (M00023)
